Carbohydrate metabolism > oligosaccharide metabolism > alpha-galactosidase (AGAL)
Physcomitrium patens, MapMan bin assignment (MapMan store resource 542)

Identifier: 3.4.6
Parent bin: Carbohydrate metabolism > oligosaccharide metabolism

Genes assigned to this bin (1):
- pp3c18_10920v3.1
